Chromatin organisation > nucleosome remodeling > SWR1 chromatin remodeling complex > helicase component RVB
Physcomitrium patens, MapMan bin assignment (PLAZA 5.0)

Identifier: 12.4.4.5
Parent bin: Chromatin organisation > nucleosome remodeling > SWR1 chromatin remodeling complex

Genes assigned to this bin (3):
- Pp3c16_8750
- LOC112293616 (ruvB-like protein 1)
- LOC112291766 (uncharacterized LOC112291766)
